A KEGG organism pathway
Organism: Actinokineospora auranticolor (Prokaryotes > Bacteria > Actinomycetota > Actinokineospora)
The steps and any description are KEGG's general ones. This genome's genes are matched to them by orthology.
Only part of this genome's gene assignments is listed here.

## Reaction sequence 1 (genes listed for only part of it)
1. D-Glucose 1-phosphate => dTDP-glucose. dTTP + D-Glucose 1-phosphate <=> Diphosphate + dTDP-glucose (R02328, EC 2.7.7.24). Catalysed by glucose-1-phosphate thymidylyltransferase: knm32 (V5P93_001204), rfbA (V5P93_004387), rfbA (V5P93_006872).
2. dTDP-glucose => dTDP-4-oxo-6-deoxy-D-glucose. dTDP-glucose <=> dTDP-4-oxo-6-deoxy-D-glucose + H2O (R06513, EC 4.2.1.46). Catalysed by dTDP-glucose 4,6-dehydratase: rfbB (V5P93_004388), rfbB (V5P93_006558).
3. dTDP-4-oxo-6-deoxy-D-glucose => dTDP-4-dehydro-beta-L-rhamnose. Reaction R06514.
4. dTDP-4-dehydro-beta-L-rhamnose => dTDP-L-rhamnose. dTDP-L-rhamnose + NADP+ <=> dTDP-4-dehydro-beta-L-rhamnose + NADPH + H+ (R02777, EC 1.1.1.133). Catalysed by dTDP-4-dehydrorhamnose reductase: rfbD (V5P93_006557).

## Further reactions
D-Mannose 1-phosphate <=> GDP-mannose. GTP + D-Mannose 1-phosphate <=> Diphosphate + GDP-mannose (R00885, EC 2.7.7.13). Catalysed by mannose-1-phosphate guanylyltransferase: V5P93_006553.
N-Acetyl-alpha-D-glucosamine 1-phosphate => UDP-N-acetyl-alpha-D-glucosamine. UTP + N-Acetyl-alpha-D-glucosamine 1-phosphate <=> Diphosphate + UDP-N-acetyl-alpha-D-glucosamine (R00416, EC 2.7.7.23). Catalysed by bifunctional UDP-N-acetylglucosamine pyrophosphorylase / glucosamine-1-phosphate N-acetyltransferase: glmU (V5P93_000782).

The pathway described above: O-Antigen nucleotide sugar biosynthesis - Actinokineospora auranticolor
KEGG pathway aaur00541
Class: Metabolism > Glycan biosynthesis and metabolism
